Organism: Martinezella miluonensis. Proteins placed by automatic annotation (unreviewed entries).

Member: 3-hydroxyisobutyrate dehydrogenase (EC 1.1.1.31). Genes: GA0061102_100140 (A0A1C3TVN6)
  3-hydroxy-2-methylpropanoate + NAD(+) = 2-methyl-3-oxopropanoate + NADH + H(+) [RHEA:17681]

Pathway: L-valine degradation (amino-acid degradation) in Martinezella miluonensis.
